Path2Models BMID000000140805: Phenylalanine, tyrosine and tryptophan biosynthesis
Organism: Serratia proteamaculans (strain 568)
32 reactions and 51 genes.
The model assigns no subsystems; reactions are grouped by the KEGG pathway of their KEGG reaction, so a group may be only a fragment of its pathway. Arrows are two-way because the pipeline did not curate directions.

reaction | equation | compartment | EC | gene rule | PMID
MNXR5139_i: L-serine hydro-lyase [adding 1-C-(indol-3-yl)glycerol 3-phosphate; L-tryptophan and glyceraldehyde-3-phosphate-forming] | H2O + D-glyceraldehyde 3-phosphate + L-tryptophan zwitterion ⇌ L-serine + (1S,2R)-1-C-(indol-3-yl)glycerol 3-phosphate(2-) | intracellular | 4.2.1.20 | Spro_2671 or Spro_2672 or MetaCyc_GI55_2730_MONOMER or MetaCyc_GI55_2731_MONOMER | -
MNXR5141_i: (1S,2R)-1-C-(indol-3-yl)glycerol 3-phosphate D-glyceraldehyde-3-phosphate-lyase | indole + D-glyceraldehyde 3-phosphate ⇌ (1S,2R)-1-C-(indol-3-yl)glycerol 3-phosphate(2-) | intracellular | 4.1.2.8, 4.2.1.20 | Spro_2672 or MetaCyc_GI55_2730_MONOMER or MetaCyc_GI55_2731_MONOMER | -
MNXR3091_i: 1-(2-Carboxyphenylamino)-1-deoxy-D-ribulose-5-phosphate carboxy-lyase(cyclizing) | H(+) + 1-(2-carboxylatophenylamino)-1-deoxy-D-ribulose 5-phosphate(3-) ⇌ CO(2) + H2O + (1S,2R)-1-C-(indol-3-yl)glycerol 3-phosphate(2-) | intracellular | 4.1.1.48 | Spro_2670 or MetaCyc_GI55_2729_MONOMER | -
MNXR4404_i: prephenate hydro-lyase (decarboxylating; phenylpyruvate-forming) | H(+) + prephenate ⇌ CO(2) + H2O + keto-phenylpyruvate | intracellular | 1.3.1.12, 4.2.1.51, 4.2.1.91 | Spro_4447 or Spro_0881 or MetaCyc_GI55_913_MONOMER | -
MNXR8552_i: L-arogenate hydro-lyase (decarboxylating; L-phenylalanine-forming) | H(+) + L-arogenate(1-) ⇌ CO(2) + H2O + L-phenylalanine | intracellular | 4.2.1.51, 4.2.1.91 | Spro_4447 or Spro_0881 or MetaCyc_GI55_4534_MONOMER | -
MNXR4402_i: Prephenate:NAD+ oxidoreductase(decarboxylating) | prephenate + NAD(+) ⇌ NADH(2-) + CO(2) + 3-(4-hydroxyphenyl)pyruvate | intracellular | 1.3.1.12, 1.3.1.43, 1.3.1.52 | Spro_0880 or MetaCyc_GI55_912_MONOMER | -
MNXR32524_i: L-tyrosine:2-oxoglutarate aminotransferase | 2-oxoglutarate + L-tyrosine zwitterion ⇌ 3-(4-hydroxyphenyl)pyruvate + L-glutamate | intracellular | 2.6.1.1, 2.6.1.5, 2.6.1.57, 2.6.1.9 | Spro_1729 or Spro_4067 or Spro_1614 or Spro_3088 or Spro_4445 | -
MNXR4403_i: Prephenate:NADP+ oxidoreductase(decarboxylating) | CO(2) + 3-(4-hydroxyphenyl)pyruvate + NADPH ⇌ NADP(+) + prephenate | intracellular | 1.3.1.13, 1.3.1.43 | Spro_0880 or MetaCyc_GI55_912_MONOMER | -
MNXR55917_i: Shikimate:NADP+ 3-oxidoreductase | H(+) + NADPH + 3-Dehydroshikimate ⇌ NADP(+) + shikimate | intracellular | 1.1.1.25, 1.1.1.282 | Spro_4506 or Spro_2415 or MetaCyc_GI55_4599_MONOMER | -
MNXR4842_i: ATP:shikimate 3-phosphotransferase | H(+) + 3-phosphoshikimate + ADP ⇌ ATP + shikimate | intracellular | 2.7.1.71 | Spro_1018 or Spro_4605 or MetaCyc_GI55_1055_MONOMER or MetaCyc_GI55_4698_MONOMER | -
MNXR59365_i: Shikimate:pyrroloquinoline-quinone 3-oxidoreductase | 3-Dehydroshikimate + pyrroloquinoline quinol(3-) ⇌ pyrroloquinoline quinone + shikimate | intracellular | 1.1.5.8, 1.1.99.25 | Spro_2415 or Spro_4506 | -
MNXR4557_i: Quinate:pyrroloquinoline-quinone 3-oxidoreductase | (-)-quinate + pyrroloquinoline quinone ⇌ (-)-3-dehydroquinate + pyrroloquinoline quinol(3-) | intracellular | 1.1.5.8, 1.1.99.25 | Spro_2415 | -
MNXR55233_i: 3-Dehydroquinate hydro-lyase | H2O + 3-Dehydroshikimate ⇌ (-)-3-dehydroquinate | intracellular | 4.2.1.10 | Spro_2094 or Spro_4416 or MetaCyc_GI55_2151_MONOMER or MetaCyc_GI55_4503_MONOMER | -
MNXR1594_i: 2-Dehydro-3-deoxy-D-arabino-heptonate 7-phosphate phosphate-lyase (cyclyzing) | (-)-3-dehydroquinate + phosphate ⇌ 7-phospho-2-dehydro-3-deoxy-D-arabino-heptonate | intracellular | 4.2.3.4, 4.6.1.3 | Spro_4604 or MetaCyc_GI55_4697_MONOMER | -
MNXR1486_i: Phosphoenolpyruvate:D-erythrose-4-phosphate C-(1-carboxyvinyl)transferase (phosphate hydrolysing, 2-carboxy-2-oxoethyl-forming) | H2O + D-erythrose 4-phosphate(2-) + phosphoenolpyruvate ⇌ 7-phospho-2-dehydro-3-deoxy-D-arabino-heptonate + phosphate | intracellular | 2.5.1.54, 4.1.2.15 | Spro_0879 or Spro_1287 or Spro_2172 or MetaCyc_GI55_2017_MONOMER or MetaCyc_GI55_911_MONOMER or MetaCyc_GI55_1337_MONOMER or MetaCyc_GI55_2228_MONOMER | -
MNXR56274_i: shikimate:NAD+ 3-oxidoreductase | H(+) + NADH(2-) + 3-Dehydroshikimate ⇌ shikimate + NAD(+) | intracellular | 1.1.1.-, 1.1.1.25, 1.1.1.282 | Spro_2415 or Spro_4506 | -
MNXR7121_i: L-phenylalanine:NAD+ oxidoreductase (deaminating) | H2O + NAD(+) + L-phenylalanine ⇌ H(+) + NADH(2-) + NH4(+) + keto-phenylpyruvate | intracellular | 1.4.1.20, 1.4.1.9 | Spro_1614 or Spro_1729 or Spro_3088 or Spro_4067 or Spro_4445 | -
MNXR729_i: chorismate pyruvate-lyase (amino-accepting; anthranilate-forming) | H(+) + anthranilate + H2O + pyruvate ⇌ NH4(+) + chorismate(2-) | intracellular | 4.1.3.27 | Spro_2667 or Spro_2668 | -
MNXR1160_i: 5-O-(1-Carboxyvinyl)-3-phosphoshikimate phosphate-lyase (chorismate-forming) | chorismate(2-) + phosphate ⇌ 5-O-(1-carboxylatovinyl)-3-phosphonatoshikimate | intracellular | 4.2.3.5 | Spro_3374 or MetaCyc_GI55_3442_MONOMER | -
MNXR4464_i: Phosphoenolpyruvate:3-phosphoshikimate 5-O-(1-carboxyvinyl)-transferase | 3-phosphoshikimate + phosphoenolpyruvate ⇌ 5-O-(1-carboxylatovinyl)-3-phosphonatoshikimate + phosphate | intracellular | 2.5.1.19 | Spro_1707 or MetaCyc_GI55_1757_MONOMER | -
MNXR32743_i: Chorismate pyruvate-lyase (amino-accepting) | H(+) + anthranilate + pyruvate + L-glutamate ⇌ chorismate(2-) + L-glutamine zwitterion | intracellular | 4.1.3.27 | Spro_2667 or Spro_2668 or MetaCyc_GI55_4551_MONOMER | -
MNXR1159_i: Chorismate pyruvatemutase | chorismate(2-) ⇌ prephenate | intracellular | 5.4.99.5 | Spro_0880 or Spro_0881 or Spro_2074 or MetaCyc_GI55_912_MONOMER or MetaCyc_GI55_913_MONOMER | -
MNXR8691_i: L-arogenate:2-oxoglutarate aminotransferase | oxaloacetate + L-arogenate(1-) ⇌ L-aspartate(1-) + prephenate | intracellular | 2.6.1.57, 2.6.1.78 | Spro_3088 or Spro_4445 | -
MNXR33976_i: L-arogenate:2-oxoglutarate aminotransferase | 2-oxoglutarate + L-arogenate(1-) ⇌ prephenate + L-glutamate | intracellular | 2.6.1.79 | Spro_3088 or Spro_4445 | -
MNXR32168_i: L-Phenylalanine:2-oxoglutarate aminotransferase | 2-oxoglutarate + L-phenylalanine ⇌ keto-phenylpyruvate + L-glutamate | intracellular | 2.6.1.1, 2.6.1.24, 2.6.1.42, 2.6.1.5, 2.6.1.57, 2.6.1.58, 2.6.1.60, 2.6.1.7, 2.6.1.9 | Spro_3088 or Spro_4445 or Spro_1614 or Spro_1729 or Spro_4067 or MetaCyc_GI55_4532_MONOMER or MetaCyc_GI55_1779_MONOMER or MetaCyc_GI55_3149_MONOMER | -
MNXR10200_i: L-Phenylalanine:oxygen oxidoreductase (deaminating) | H2O + dioxygen + L-phenylalanine ⇌ NH4(+) + keto-phenylpyruvate + hydrogen peroxide | intracellular | 1.4.3.2 | Spro_1614 or Spro_1729 or Spro_3088 or Spro_4067 or Spro_4445 | -
MNXR14134_i: L-Tyrosine:oxygen oxidoreductase (deaminating) | H(+) + H2O + dioxygen + L-tyrosine zwitterion ⇌ H(+) + NH4(+) + 3-(4-hydroxyphenyl)pyruvate + hydrogen peroxide | intracellular | 1.4.3.2 | Spro_1614 or Spro_1729 or Spro_3088 or Spro_4067 or Spro_4445 | -
MNXR18726_i: L-tyrosine:pyruvate aminotransferase | pyruvate + L-tyrosine zwitterion ⇌ 3-(4-hydroxyphenyl)pyruvate + L-alanine zwitterion | intracellular | 2.6.1.58 | Spro_1614 or Spro_1729 or Spro_3088 or Spro_4067 or Spro_4445 | -
MNXR8072_i: L-phenylalanine:pyruvate aminotransferase | pyruvate + L-phenylalanine ⇌ keto-phenylpyruvate + L-alanine zwitterion | intracellular | 2.6.1.58 | Spro_1614 or Spro_1729 or Spro_3088 or Spro_4067 or Spro_4445 | -
MNXR5140_i: L-serine hydro-lyase (adding indole; L-tryptophan-forming) | H2O + L-tryptophan zwitterion ⇌ indole + L-serine | intracellular | 4.2.1.122, 4.2.1.20 | Spro_2671 or Spro_2672 or MetaCyc_GI55_2730_MONOMER or MetaCyc_GI55_2731_MONOMER | -
MNXR55047_i: N-(5-Phospho-D-ribosyl)anthranilate:pyrophosphate phosphoribosyl-transferase | anthranilate + 5-phosphoribosyl diphosphate ⇌ diphosphate(3-) + N-(5-phosphonato-beta-D-ribosyl)anthranilate | intracellular | 2.4.2.18 | Spro_2669 or MetaCyc_GI55_2727_MONOMER or MetaCyc_GI55_2728_MONOMER | -
MNXR4422_i: N-(5-Phospho-beta-D-ribosyl)anthranilate ketol-isomerase | N-(5-phosphonato-beta-D-ribosyl)anthranilate ⇌ 1-(2-carboxylatophenylamino)-1-deoxy-D-ribulose 5-phosphate(3-) | intracellular | 5.3.1.24 | Spro_2670 or MetaCyc_GI55_2729_MONOMER | -